Organism: Desmonostoc muscorum LEGE 12446. Proteins placed by automatic annotation (unreviewed entries).

Sub-pathway: (R)-lactate from methylglyoxal
Step 1 of 2: lactoylglutathione lyase (EC 4.4.1.5). Genes: gloA (IQ276_25890, A0A8J7A2A9)
  (R)-S-lactoylglutathione = methylglyoxal + glutathione [RHEA:19069]

Pathway: methylglyoxal degradation (secondary metabolite metabolism) in Desmonostoc muscorum LEGE 12446.
